Biotin metabolism in Veillonella sp 3 1 44
Subsystem of AGORA2 Veillonella sp 3 1 44, a genome-scale metabolic model of Veillonella sp 3 1 44, version 2.01. It holds 7 reactions and 5 genes.

reaction | equation | compartment | EC | gene rule | PMID
8-amino-7-oxononanoate synthase | L-alanine + H+ + Pimeloyl-CoA <-> 8-Amino-7-oxononanoate + CO2 + CoA | cytosol | 2.3.1.47 | - | -
adenosylmethionine-8-amino-7-oxononanoate transaminase | 8-Amino-7-oxononanoate + S-Adenosyl-L-methionine <-> S-Adenosyl-4-methylthio-2-oxobutanoate + 7,8-Diaminononanoate | cytosol | 2.6.1.62 | 457416.3.1453.peg | -
dethiobiotin synthase | ATP + CO2 + 7,8-Diaminononanoate -> ADP + Dethiobiotin + 3 H+ + phosphate | cytosol | 6.3.3.3 | 457416.3.1452.peg | -
Biotin synthase | S-Adenosyl-L-methionine + Dethiobiotin + Sulfur -> Biotin + 5-Deoxyadenosine + H+ + L-methionine | cytosol | 2.8.1.6 | 457416.3.1431.peg | -
8-amino-7-oxononanoate synthase (pimeloyl-ACP) | L-alanine + H+ + Pimeloyl-ACP <-> 8-Amino-7-oxononanoate + acyl carrier protein + CO2 | cytosol | 2.3.1.47 | 457416.3.peg.390 | -
biotin-[acetyl-CoA-carboxylase] ligase, irreversible | Biotinyl-5-AMP + Diphosphate -> ATP + Biotin + H+ | cytosol | 6.2.1.11, 6.3.4.9, 6.3.4.10, 6.3.4.11, 6.3.4.15 | 457416.3.peg.1834 | -
biotin-carboxyl-carrier-protein:carbon-dioxide ligase (ADP-forming) | Holocarboxylase (biotin covalent bound to Lys residue of apoC) + ATP + Bicarbonate -> ADP + Carboxybiotin-carboxyl-carrier protein + H+ + phosphate | cytosol | - | 457416.3.peg.1834 | -